EMBL GEMs Hyphomonas johnsonii MHS 2: Alternate Carbon Metabolism
Organism: Hyphomonas johnsonii MHS 2
74 reactions and 70 genes.
The model file names no subsystems; reactions are grouped by the subsystem or pathway that their identifiers have in BiGG, VMH, KEGG or MetaCyc, so a group may be only a fragment of its pathway.

1. 5-dehydro-D-gluconate reductase, EC 1.1.1.69
   5-Dehydro-D-gluconate + H+ + NADPH <-> D-Gluconate + NADP+  (cytosol)
   Genes: WP_035615758.1 or WP_035618150.1

2. Gluconokinase, EC 2.7.1.12
   ATP + D-Gluconate -> 6-Phospho-D-gluconate + ADP + H+  (cytosol)
   Genes: WP_035613033.1

3. Arabinose-5-phosphate isomerase, EC 5.3.1.13
   D-Ribulose 5-phosphate <-> D-Arabinose 5-phosphate  (cytosol)
   Genes: WP_035619255.1

4. N-acetylmuramate 6-phosphate hydrolase, EC 4.2.1.126
   N-acetylmuramate 6-phosphate + H2O -> N-Acetyl-D-glucosamine 6-phosphate + D-Lactate  (cytosol)

5. Alcohol dehydrogenase (methanol), EC 1.1.1.244
   Methanol + NAD+ <-> Formaldehyde + H+ + NADH  (cytosol)
   Genes: WP_035617992.1

6. Alcohol dehydrogenase (glycerol), EC 1.1.1.72
   D-Glyceraldehyde + H+ + NADH <-> Glycerol + NAD+  (cytosol)
   Genes: WP_035616005.1 or WP_035617992.1

7. Glycerol kinase, EC 2.7.1.30
   ATP + Glycerol -> ADP + Glycerol 3-phosphate + H+  (cytosol)
   Genes: WP_035612454.1

8. Glycerol-3-phosphate dehydrogenase (NADP), EC 1.1.1.94
   Glycerol 3-phosphate + NADP+ <-> Dihydroxyacetone phosphate + H+ + NADPH  (cytosol)
   Genes: WP_035619438.1

9. Alkaline phosphatase, EC 3.1.3.2
   Dihydroxyacetone phosphate + H2O -> Dihydroxyacetone + Phosphate  (cytosol)
   Genes: WP_035616266.1

10. Alcohol dehydrogenase (butanol), EC 1.1.1, 1.1.1.-
   NAD+ + Butanol <-> Butanal + H+ + NADH  (cytosol)
   Genes: WP_035617992.1

11. Aldehyde dehydrogenase (butanal, NAD)
   Butanal + H2O + NAD+ -> Butyrate (n-C4:0) + 2 H+ + NADH  (cytosol)
   Genes: WP_035614674.1

12. Aldehyde dehydrogenase (acetaldehyde, NAD), EC 1.2.1.5
   Acetaldehyde + H2O + NAD+ -> Acetate + 2 H+ + NADH  (cytosol)
   Genes: WP_035614674.1 or WP_035615649.1 or (WP_035615223.1 and WP_035615649.1)

13. Allantoate amidohydrolase, EC 3.5.3.9
   Allantoate + 2 H+ + 2 H2O -> CO2 + 2 Ammonium + (-)-Ureidoglycolate  (cytosol)

14. L-fucose isomerase, EC 5.3.1.3
   D Arabinose <-> D-Ribulose  (cytosol)
   Genes: WP_035617904.1

15. L-arabinose isomerase, EC 5.3.1.4
   L-Arabinose <-> L-Ribulose  (cytosol)

16. L-ribulokinase (L-ribulose), EC 2.7.1.16
   ATP + L-Ribulose -> ADP + H+ + L-Ribulose 5-phosphate  (cytosol)

17. L-ribulose-phosphate 4-epimerase, EC 5.1.3.4
   L-Ribulose 5-phosphate <-> D-Xylulose 5-phosphate  (cytosol)
   Genes: WP_035613886.1

18. 3,5-cyclic-nucleotide phosphodiesterase
   H2O + Cyclic diguanosine monophosphate -> H+ + 5-Phosphoguanylyl(3->5)guanosine  (cytosol)
   Genes: WP_035612919.1 or WP_035616092.1 or WP_051618471.1 or WP_051618484.1

19. D(-)-tartrate dehydratase, EC 4.2.1.81
   D-tartrate -> H2O + Oxaloacetate  (cytosol)
   Genes: WP_051618414.1

20. Formyl-CoA Transferase, EC 2.8.3.16
   Formyl-CoA + Oxalate <-> Formate + Oxalyl-CoA  (cytosol)
   Genes: WP_035614641.1 or WP_035618544.1 or WP_084141517.1

21. Galactonate dehydratase, EC 4.2.1.6
   D-Galactonate -> 2-Dehydro-3-deoxy-D-galactonate + H2O  (cytosol)
   Genes: WP_035614942.1

22. 2-dehydro-3-deoxygalactonokinase, EC 2.7.1.58
   2-Dehydro-3-deoxy-D-galactonate + ATP -> 2-Dehydro-3-deoxy-D-galactonate 6-phosphate + ADP + H+  (cytosol)
   Genes: WP_051618208.1

23. 2-dehydro-3-deoxy-6-phosphogalactonate aldolase, EC 4.1.2.55
   2-Dehydro-3-deoxy-D-galactonate 6-phosphate <-> Glyceraldehyde 3-phosphate + Pyruvate  (cytosol)

24. Methylisocitrate lyase, EC 4.1.3.30
   Methylisocitrate <-> Pyruvate + Succinate  (cytosol)
   Genes: WP_035616336.1 or WP_084142134.1

25. Propanoyl-CoA: succinate CoA-transferase, EC 2.8.3.1
   Propanoyl-CoA + Succinate -> Propionate (n-C3:0) + Succinyl-CoA  (cytosol)
   Genes: WP_051618632.1

26. Acetate-CoA ligase (ADP-forming), EC 6.2.1.13
   ATP + CoA + Propionate (n-C3:0) -> ADP + Phosphate + Propanoyl-CoA  (cytosol)
   Genes: WP_035613141.1

27. Methylmalonyl-CoA mutase
   Succinyl-CoA -> (S)-Methylmalonyl-CoA  (cytosol)
   Genes: WP_035615474.1

28. Methylmalonyl-CoA epimerase, EC 5.1.99.1
   (R)-Methylmalonyl-CoA <-> (S)-Methylmalonyl-CoA  (cytosol)
   Genes: WP_035613471.1 or WP_035614582.1

29. Methylmalonyl-CoA mutase, EC 5.4.99.2
   Succinyl-CoA -> (R)-Methylmalonyl-CoA  (cytosol)
   Genes: WP_035615474.1 or (WP_035612437.1 and WP_035612441.1)

30. A-galactosidase (melibiose), EC 3.2.1.22
   H2O + Melibiose -> D-Galactose + D-Glucose  (cytosol)
   Genes: WP_051618334.1

31. Galactokinase, EC 2.7.1.6
   ATP + D-Galactose <-> ADP + Alpha-D-Galactose 1-phosphate + H+  (cytosol)
   Genes: WP_035614967.1

32. Xylose isomerase, EC 5.3.1.5
   D-Glucose <-> D-Fructose  (cytosol)
   Genes: WP_051618325.1

33. Glucuronate isomerase (D-glucuronate), EC 5.3.1.12
   D-Glucuronate <-> D-Fructuronate  (cytosol)
   Genes: WP_035614940.1

34. Mannonate oxidoreductase, EC 1.1.1.57
   D-Mannonate + NAD+ <-> D-Fructuronate + H+ + NADH  (cytosol)
   Genes: WP_051618330.1

35. Glucuronate isomerase (D-galacturonate), EC 5.3.1.12
   D-Galacturonate <-> D-Tagaturonate  (cytosol)
   Genes: WP_035614940.1

36. Hydroxypyruvate reductase (NADH), EC 1.1.1.81
   H+ + Hydroxypyruvate + NADH -> (R)-Glycerate + NAD+  (cytosol)
   Genes: WP_035615461.1 or WP_035616836.1 or WP_051618114.1

37. Tartronate semialdehyde reductase, EC 1.1.1.60
   2-Hydroxy-3-oxopropanoate + H+ + NADH <-> (R)-Glycerate + NAD+  (cytosol)
   Genes: WP_035614717.1 or WP_035618282.1

38. Hydroxypyruvate reductase (NADPH), EC 1.1.1.81
   H+ + Hydroxypyruvate + NADPH -> (R)-Glycerate + NADP+  (cytosol)
   Genes: WP_051618114.1

39. Ketoinositol reductase
   Myo-Inositol + NADP+ <-> H+ + NADPH + 2-Inosose  (cytosol)
   Genes: WP_035619431.1

40. B-galactosidase, EC 3.2.1.23
   H2O + Lactose -> D-Galactose + D-Glucose  (cytosol)
   Genes: WP_035614957.1 or WP_084141340.1

41. B-galactosidase, EC 3.2.1.23
   H2O + Lactose -> D-Galactose + D-Glucose  (periplasm)
   Genes: WP_084141340.1

42. Lactaldehyde dehydrogenase, EC 1.2.1.22
   H2O + L-Lactaldehyde + NAD+ -> 2 H+ + L-Lactate + NADH  (cytosol)
   Genes: WP_035614674.1 or WP_035616005.1

43. Lacaldehyde reductase (S-propane-1,2-diol forming), EC 1.1.1.77
   H+ + L-Lactaldehyde + NADH <-> (S)-Propane-1,2-diol + NAD+  (cytosol)
   Genes: WP_035617992.1

44. 2-methylcitrate dehydratase, EC 4.2.1.79
   2-Methylcitrate -> Cis-2-Methylaconitate + H2O  (cytosol)

45. 2-methylisocitrate dehydratase, EC 4.2.1.99
   Cis-2-Methylaconitate + H2O <-> Methylisocitrate  (cytosol)
   Genes: WP_035617127.1

46. Maltodextrin glucosidase (maltoheptaose), EC 3.2.1.20
   H2O + Maltoheptaose -> D-Glucose + Maltohexaose  (cytosol)
   Genes: WP_035613431.1

47. Maltodextrin glucosidase (maltohexaose), EC 3.2.1.20
   H2O + Maltohexaose -> D-Glucose + Maltopentaose  (cytosol)
   Genes: WP_035613431.1

48. Maltodextrin glucosidase (maltopentaose), EC 3.2.1.74
   H2O + Maltopentaose -> D-Glucose + Maltotetraose  (cytosol)
   Genes: WP_035613431.1

49. Maltodextrin glucosidase (maltotetraose)
   H2O + Maltotetraose -> D-Glucose + Maltotriose  (cytosol)
   Genes: WP_035613431.1

50. Maltodextrin glucosidase (maltotriose), EC 3.2.1.20
   H2O + Maltotriose -> D-Glucose + Maltose  (cytosol)
   Genes: WP_035613431.1

51. D-mannonate hydrolyase, EC 4.2.1.8
   D-Mannonate -> 2-Dehydro-3-deoxy-D-gluconate + H2O  (cytosol)

52. 2-dehydro-3-deoxygluconokinase, EC 2.7.1.45
   2-Dehydro-3-deoxy-D-gluconate + ATP -> 2-Dehydro-3-deoxy-D-gluconate 6-phosphate + ADP + H+  (cytosol)
   Genes: WP_035615058.1 or WP_051618331.1

53. Ring 1,2-phenylacetyl-CoA epoxidase (NADPH)
   H+ + NADPH + O2 + Phenylacetyl-CoA -> H2O + NADP+ + Ring 1,2-epoxyphenylacetyl-CoA  (cytosol)

54. Ring 1,2-epoxyphenylacetyl-CoA isomerase (oxepin-CoA forming)
   Ring 1,2-epoxyphenylacetyl-CoA <-> 2-oxepin-2(3H)-ylideneacetyl-CoA  (cytosol)
   Genes: WP_035613253.1

55. Oxepin-CoA hydrolase/ 3-oxo-5,6-dehydrosuberyl-CoA semialdehyde dehydrogenase (NADP+)
   2-oxepin-2(3H)-ylideneacetyl-CoA + 2 H2O + NADP+ -> 3-oxo-5,6-dehydrosuberyl-CoA + 2 H+ + NADPH  (cytosol)
   Genes: WP_035618168.1

56. 3-oxo-5,6-dehydrosuberyl-CoA thiolase, EC 2.3.1.223
   3-oxo-5,6-dehydrosuberyl-CoA + CoA -> 2,3-dehydroadipyl-CoA + Acetyl-CoA  (cytosol)
   Genes: WP_035613253.1 and WP_035618970.1

57. 2,3-dehydroadipyl-CoA hydratase, EC 4.2.1.17
   2,3-dehydroadipyl-CoA + H2O <-> (3S)-3-Hydroxyadipyl-CoA  (cytosol)
   Genes: WP_035617504.1 or WP_084142008.1

58. 3-hydroxyadipyl-CoA dehydrogenase (NAD+), EC 1.1.1.35
   (3S)-3-Hydroxyadipyl-CoA + NAD+ <-> H+ + NADH + 3-Oxoadipyl-CoA  (cytosol)

59. Phosphoglycolate phosphatase, EC 3.1.3.18
   2-Phosphoglycolate + H2O -> Glycolate + Phosphate  (cytosol)
   Genes: WP_035613099.1 or WP_035617944.1

60. Glycolate oxidase
   Glycolate + Ubiquinone-8 -> Glyoxylate + Ubiquinol-8  (cytosol)

61. Phosphoglucomutase, EC 5.4.2.5
   D-Glucose 1-phosphate <-> D-Glucose 6-phosphate  (cytosol)
   Genes: WP_035617168.1 or WP_035617944.1

62. Alpha,alpha-trehalose-phosphate synthase (UDP-forming), EC 2.4.1.15
   D-Glucose 6-phosphate + UDPglucose -> H+ + Alpha,alpha'-Trehalose 6-phosphate + UDP  (cytosol)
   Genes: WP_084141395.1

63. Trehalose-6-phosphate hydrolase, EC 3.2.1.93
   H2O + Alpha,alpha'-Trehalose 6-phosphate -> D-Glucose 6-phosphate + D-Glucose  (cytosol)
   Genes: WP_035613431.1

64. Trehalose-phosphatase, EC 3.1.3.12
   H2O + Alpha,alpha'-Trehalose 6-phosphate -> Phosphate + Trehalose  (cytosol)
   Genes: WP_035613409.1 or WP_084141395.1

65. Alpha,alpha-trehalase, EC 3.2.1.28
   H2O + Trehalose -> 2 D-Glucose  (cytosol)

66. Phosphomannomutase, EC 5.4.2.8
   D-Mannose 1-phosphate <-> D-Mannose 6-phosphate  (cytosol)
   Genes: WP_035617168.1 or WP_035618000.1

67. Phosphopentomutase, EC 5.4.2, 5.4.2.2, 5.4.2.7
   Alpha-D-Ribose 1-phosphate <-> Alpha-D-Ribose 5-phosphate  (cytosol)
   Genes: WP_035617168.1

68. Ribokinase, EC 2.7.1.15
   ATP + D-Ribose -> ADP + H+ + Alpha-D-Ribose 5-phosphate  (cytosol)
   Genes: WP_035613930.1 or WP_035617947.1

69. Sucrose hydrolyzing enzyme, EC 3.2.1.48
   H2O + Sucrose -> D-Fructose + D-Glucose  (cytosol)
   Genes: WP_035613431.1

70. Taurine dioxygenase, EC 1.14.11.17
   2-Oxoglutarate + O2 + Taurine -> Aminoacetaldehyde + CO2 + H+ + Sulfite + Succinate  (cytosol)
   Genes: WP_035614487.1 or WP_035615457.1

71. UDPglucose 4-epimerase, EC 5.1.3.2
   UDPglucose <-> UDPgalactose  (cytosol)
   Genes: WP_035613800.1 or WP_035613801.1 or WP_035619249.1 or WP_051618531.1

72. 3-methyl-2-oxopentanoate dehydrogenase (ferredoxin)
   (S)-3-Methyl-2-oxopentanoate + CoA + Ferredoxin (oxidized form 4:2) <-> CO2 + H+ + 2-Methylbutanoyl-CoA + Ferredoxin (reduced form 4:2)  (cytosol)

73. Xylose isomerase, EC 5.3.1.5
   D-Xylose <-> D-Xylulose  (cytosol)
   Genes: WP_051618325.1

74. Xylulokinase, EC 2.7.1.17
   ATP + D-Xylulose -> ADP + H+ + D-Xylulose 5-phosphate  (cytosol)
   Genes: WP_035614889.1